A KEGG organism pathway
Organism: Acetobacter orientalis (Prokaryotes > Bacteria > Alphaproteobacteria > Acetobacter)
Genes are placed on KEGG's reference pathway by orthology. The organism may not use every step.

Reactions:
  3-Oxopropanoate <=> beta-Alanine. L-Alanine + 3-Oxopropanoate <=> Pyruvate + beta-Alanine (R00907, EC 2.6.1.18). Catalysed by beta-alanine--pyruvate transaminase: AcetOri_orf04228.
  beta-Alanine <=> 3-Oxopropanoate. beta-Alanine + 2-Oxoglutarate <=> 3-Oxopropanoate + L-Glutamate (R00908, EC 2.6.1.19). Catalysed by 4-aminobutyrate aminotransferase / (S)-3-amino-2-methylpropionate transaminase / 5-aminovalerate transaminase: AcetOri_orf02127.
  beta-Alanine => Pantothenate. ATP + (R)-Pantoate + beta-Alanine <=> AMP + Diphosphate + Pantothenate (R02473, EC 6.3.2.1). Catalysed by pantoate--beta-alanine ligase: AcetOri_orf04572.
  5,6-Dihydrouracil <=> 3-Ureidopropionate. 5,6-Dihydrouracil + H2O <=> 3-Ureidopropionate (R02269, EC 3.5.2.2). Catalysed by dihydropyrimidinase: AcetOri_orf04215.
  3-Ureidopropionate <=> beta-Alanine. 3-Ureidopropionate + H2O <=> beta-Alanine + CO2 + Ammonia (R00905, EC 3.5.1.6). Catalysed by beta-ureidopropionase / N-carbamoyl-L-amino-acid hydrolase: AcetOri_orf04204, AcetOri_orf04225.

Other genes on the map:
  AcetOri_orf04222: oxidoreductase/dihydropyrimidine dehydrogenase subunit
  AcetOri_orf04224: dihydropyrimidine dehydrogenase subunit

This pathway is beta-Alanine metabolism - Acetobacter orientalis.
KEGG pathway aot00410
Class: Metabolism > Metabolism of other amino acids

Modules complete in this genome:
  Pyrimidine degradation, uracil => beta-alanine, thymine => 3-aminoisobutanoate (M00046)
